RNA processing > organelle machinery > RNA modification > C-to-U RNA editing > PPR-type RNA editing factor activities > RNA editing factor (MEF8-group)
Triticum turgidum, MapMan bin assignment (PLAZA 5.0)

Identifier: 16.11.3.3.4.6
Parent bin: RNA processing > organelle machinery > RNA modification > C-to-U RNA editing > PPR-type RNA editing factor activities

Genes assigned to this bin (2):
- TRITD3Av1G183870
- TRITD3Bv1G165390
